Protein homeostasis > ubiquitin-proteasome system > N-degron pathways > Ac/N-degron pathway > Doa10 E3 ubiquitin ligase complex > E2 ubiquitin-conjugating component Ubc32
Oryza sativa Japonica Group, MapMan bin assignment (MapMan store resource 541)

Identifier: 19.2.1.1.1.2
Parent bin: Protein homeostasis > ubiquitin-proteasome system > N-degron pathways > Ac/N-degron pathway > Doa10 E3 ubiquitin ligase complex

Genes assigned to this bin (1):
- LOC4332614 (ubiquitin-conjugating enzyme E2 32)
